Tetrahydrofolate interconversion in Gavia stellata

Class: One-carbon metabolism. Proteins placed by automatic annotation (unreviewed entries).

Member: glycine hydroxymethyltransferase (EC 2.1.2.1). Genes: N328_05311 (A0A093F152)
  (6R)-5,10-methylene-5,6,7,8-tetrahydrofolate + glycine + H2O = (6S)-5,6,7,8-tetrahydrofolate + L-serine [RHEA:15481]
Member: methenyltetrahydrofolate cyclohydrolase (EC 3.5.4.9); formate--tetrahydrofolate ligase (EC 6.3.4.3). Genes: N328_05124 (A0A093HG78)
  (6R)-5,10-methenyltetrahydrofolate + H2O = (6R)-10-formyltetrahydrofolate + H(+) [RHEA:23700]
  (6S)-5,6,7,8-tetrahydrofolate + formate + ATP = (6R)-10-formyltetrahydrofolate + ADP + phosphate [RHEA:20221]
